Organism: Superficieibacter HKU1, genome GCF_029319185.1 (Gammaproteobacteria); 7 of 8 orthologous groups of one pathway present.

- PlsB, Glycerol-3-phosphate O-acyltransferase (COG2937; EC 2.3.1.15): P0H77_RS21175 (WP_276159135.1, 806 aa)
  sn-glycerol 3-phosphate + an acyl-CoA = a 1-acyl-sn-glycero-3-phosphate + CoA
- PlsC, 1-acyl-sn-glycerol-3-phosphate acyltransferase (COG0204; EC 2.3.1.51): P0H77_RS10595 (WP_276164845.1, 213 aa), P0H77_RS17465 (WP_276158552.1, 719 aa), P0H77_RS18970 (WP_276158761.1, 245 aa)
  a 1-acyl-sn-glycero-3-phosphate + an acyl-CoA = a 1,2-diacyl-sn-glycero-3-phosphate + CoA
- CdsA, CDP-diglyceride synthetase (COG0575; EC 2.7.7.41): P0H77_RS05075 (WP_276163854.1, 285 aa)
  a 1,2-diacyl-sn-glycero-3-phosphate + CTP + H(+) = a CDP-1,2-diacyl-sn-glycerol + diphosphate
- Cls, Phosphatidylserine/phosphatidylglycerophosphate/cardiolipin synthase (COG1502; EC 2.7.8.8): P0H77_RS08055 (WP_276164359.1, 413 aa), P0H77_RS09230 (WP_276164585.1, 495 aa), P0H77_RS12045 (WP_276157149.1, 486 aa), P0H77_RS16100 (WP_276165154.1, 451 aa)
  a CDP-1,2-diacyl-sn-glycerol + L-serine = a 1,2-diacyl-sn-glycero-3-phospho-L-serine + CMP + H(+)
- Psd, Phosphatidylserine decarboxylase (COG0688; EC 4.1.1.65): P0H77_RS20670 (WP_276159051.1, 320 aa)
  a 1,2-diacyl-sn-glycero-3-phospho-L-serine + H(+) = a 1,2-diacyl-sn-glycero-3-phosphoethanolamine + CO2
- PgsA, Phosphatidylglycerophosphate synthase (COG0558; EC 2.7.8.5): P0H77_RS09840 (WP_276164720.1, 203 aa), P0H77_RS10585 (WP_276165101.1, 199 aa), P0H77_RS13255 (WP_276157343.1, 182 aa)
  a CDP-1,2-diacyl-sn-glycerol + sn-glycerol 3-phosphate = a 1,2-diacyl-sn-glycero-3-phospho-(1'-sn-glycero-3'-phosphate) + CMP + H(+)
- PgpB, Membrane-associated phospholipid phosphatase (COG0671; EC 3.1.3.27): P0H77_RS08320 (WP_276165078.1, 202 aa), P0H77_RS10115 (WP_276164768.1, 254 aa), P0H77_RS20835 (WP_276159076.1, 248 aa), P0H77_RS22685 (WP_276160129.1, 248 aa)
  a 1,2-diacyl-sn-glycero-3-phospho-(1'-sn-glycero-3'-phosphate) + H2O = a 1,2-diacyl-sn-glycero-3-phospho-(1'-sn-glycerol) + phosphate
Not found in this genome: PgpA (COG1267)

Pathway or system: Phospholipid biosynthesis.
